Detoxification

Organism: Jatropha curcas
Source: Plant Reactome R-JCU-9613003

Inferred computationally, by protein orthology, from the curated rice pathway; names of forms and residue numbers follow that pathway's proteins.

Parent pathway: Metabolism and regulation
Contains the pathways:
- Reactive oxygen species (ROS) homeostasis

Participating genes (sub-pathways included) (9): JcCA0088981.10, JcCA0311881.20, JcCA0315831.10, JcCB0009541.40, JcCB0065971.10, JcCB0120781.10, JcCB0249431.10, JcCB0370021.10, JcCB0543221.10
Oryza sativa Japonica Group genes: CPK13, CPK5, RBOHE, RBOHF